A KEGG organism pathway
Organism: Thiohalocapsa sp. PB-PSB1 (Prokaryotes > Bacteria > other Gammaproteobacteria > Thiohalocapsa)
The steps and any description are KEGG's general ones. This genome's genes are matched to them by orthology.

Reaction sequence 1
(1) D-Glucose 1-phosphate => dTDP-glucose. dTTP + D-Glucose 1-phosphate <=> Diphosphate + dTDP-glucose (R02328, EC 2.7.7.24). Catalysed by glucose-1-phosphate thymidylyltransferase: rfbA (N838_26445).
(2) dTDP-glucose => dTDP-4-oxo-6-deoxy-D-glucose. dTDP-glucose <=> dTDP-4-oxo-6-deoxy-D-glucose + H2O (R06513, EC 4.2.1.46). Catalysed by dTDP-glucose 4,6-dehydratase: rfbB (N838_26440).
(3) dTDP-4-oxo-6-deoxy-D-glucose <=> dTDP-4-dehydro-beta-L-rhamnose (R06514, EC 5.1.3.13). Catalysed by dTDP-4-dehydrorhamnose 3,5-epimerase: N838_22395, rfbC (N838_26450).
(4) dTDP-4-dehydro-beta-L-rhamnose => dTDP-L-rhamnose. dTDP-L-rhamnose + NADP+ <=> dTDP-4-dehydro-beta-L-rhamnose + NADPH + H+ (R02777, EC 1.1.1.133). Catalysed by dTDP-4-dehydrorhamnose reductase: rfbD (N838_28670), rfbD (N838_32240).

Reaction sequence 2
(1) D-Fructose 6-phosphate => D-Mannose 6-phosphate. D-Mannose 6-phosphate <=> D-Fructose 6-phosphate (R00772, EC 5.3.1.8). Catalysed by mannose-6-phosphate isomerase: manA (N838_10160); mannose-1-phosphate guanylyltransferase / mannose-6-phosphate isomerase: N838_07445.
(2) D-Mannose 6-phosphate <=> D-Mannose 1-phosphate (R01818, EC 5.4.2.8). Catalysed by phosphomannomutase: N838_24345.
(3) D-Mannose 1-phosphate <=> GDP-mannose. GTP + D-Mannose 1-phosphate <=> Diphosphate + GDP-mannose (R00885, EC 2.7.7.13). Catalysed by mannose-1-phosphate guanylyltransferase / mannose-6-phosphate isomerase: N838_07445.
(4) GDP-mannose => GDP-4-dehydro-6-deoxy-D-mannose. GDP-mannose <=> GDP-4-dehydro-6-deoxy-D-mannose + H2O (R00888, EC 4.2.1.47). Catalysed by GDPmannose 4,6-dehydratase: gmd (N838_08990).
(5) GDP-4-dehydro-6-deoxy-D-mannose => GDP-4-amino-4,6-dideoxy-alpha-D-mannose. GDP-4-amino-4,6-dideoxy-alpha-D-mannose + 2-Oxoglutarate <=> GDP-4-dehydro-6-deoxy-D-mannose + L-Glutamate (R10460, EC 2.6.1.102). Catalysed by perosamine synthetase: N838_20425.

Reaction sequence 3 (genes listed for only part of it)
(1) UDP-N-acetyl-alpha-D-glucosamine => UDP-N-acetyl-2-amino-2-deoxy-D-glucuronate. UDP-N-acetyl-alpha-D-glucosamine + 2 NAD+ + H2O <=> UDP-N-acetyl-2-amino-2-deoxy-D-glucuronate + 2 NADH + 2 H+ (R00421, EC 1.1.1.136). Catalysed by UDP-N-acetyl-D-glucosamine/UDP-N-acetyl-D-galactosamine dehydrogenase: N838_26325.
(2) UDP-N-acetyl-2-amino-2-deoxy-D-glucuronate <=> UDP-N-acetyl-D-galactosaminuronic acid. Reaction R08706. No gene is listed for this step.
(3) From the substrate of step 1: UDP-N-acetyl-alpha-D-glucosamine => UDP-N-acetyl-D-galactosamine. Reaction R00418. No gene is listed for this step.
(4) UDP-N-acetyl-D-galactosamine => UDP-N-acetyl-D-galactosaminuronic acid. UDP-N-acetyl-D-galactosamine + 2 NAD+ + H2O <=> UDP-N-acetyl-D-galactosaminuronic acid + 2 NADH + 2 H+ (R06894, EC 1.1.1.-). Catalysed by UDP-N-acetyl-D-glucosamine/UDP-N-acetyl-D-galactosamine dehydrogenase: N838_26325.

Further reactions
- UDP-glucose => UDP-glucuronate. UDP-glucose + H2O + 2 NAD+ <=> UDP-glucuronate + 2 NADH + 2 H+ (R00286, EC 1.1.1.22). Catalysed by UDPglucose 6-dehydrogenase: N838_21970.
- CDP-4-dehydro-6-deoxy-D-glucose => CDP-4-dehydro-3,6-dideoxy-D-glucose. CDP-4-dehydro-3,6-dideoxy-D-glucose + NAD+ + H2O <=> CDP-4-dehydro-6-deoxy-D-glucose + NADH + H+ (R03391, EC 1.17.1.1). Catalysed by CDP-4-dehydro-6-deoxyglucose reductase, E3: N838_15685, N838_19165.
- CDP-4-dehydro-6-deoxy-D-glucose => CDP-4-dehydro-3,6-dideoxy-D-glucose. CDP-4-dehydro-3,6-dideoxy-D-glucose + NADP+ + H2O <=> CDP-4-dehydro-6-deoxy-D-glucose + NADPH + H+ (R03392, EC 1.17.1.1). Catalysed by CDP-4-dehydro-6-deoxyglucose reductase, E3: N838_15685, N838_19165.
- UDP-2-acetamido-2-deoxy-alpha-D-ribo-hex-3-uluronate => UDP-2-acetamido-3-amino-2,3-dideoxy-alpha-D-glucuronate. UDP-2-acetamido-2-deoxy-alpha-D-ribo-hex-3-uluronate + L-Glutamate <=> UDP-2-acetamido-3-amino-2,3-dideoxy-alpha-D-glucuronate + 2-Oxoglutarate (R10141, EC 2.6.1.98). Catalysed by UDP-2-acetamido-2-deoxy-ribo-hexuluronate aminotransferase: N838_05140.
- GDP-4-dehydro-6-deoxy-D-mannose => GDP-L-fucose. GDP-L-fucose + NADP+ <=> GDP-4-dehydro-6-deoxy-D-mannose + NADPH + H+ (R05692, EC 1.1.1.271). Catalysed by GDP-L-fucose synthase: N838_08995.
- UDP-N-acetyl-alpha-D-glucosamine <=> UDP-N-acetyl-D-mannosamine (R00420, EC 5.1.3.14). Catalysed by UDP-N-acetylglucosamine 2-epimerase (non-hydrolysing): wecB (N838_18160).
- D-Glucose 1-phosphate <=> UDP-glucose. UTP + D-Glucose 1-phosphate <=> Diphosphate + UDP-glucose (R00289, EC 2.7.7.9). Catalysed by UTP--glucose-1-phosphate uridylyltransferase: galU (N838_04765).
- N-Acetyl-alpha-D-glucosamine 1-phosphate => UDP-N-acetyl-alpha-D-glucosamine. UTP + N-Acetyl-alpha-D-glucosamine 1-phosphate <=> Diphosphate + UDP-N-acetyl-alpha-D-glucosamine (R00416, EC 2.7.7.23). Catalysed by bifunctional UDP-N-acetylglucosamine pyrophosphorylase / glucosamine-1-phosphate N-acetyltransferase: glmU (N838_02170).

Other genes on the map
- galE (N838_20750): UDP-glucose 4-epimerase GalE [K01784; EC 5.1.3.2]
- N838_26330: NAD-dependent epimerase [K08679; EC 5.1.3.6]

This pathway is O-Antigen nucleotide sugar biosynthesis - Thiohalocapsa sp. PB-PSB1.
KEGG pathway thip00541
Class: Metabolism > Glycan biosynthesis and metabolism

Modules complete in this genome
- CMP-KDO biosynthesis, ribulose-5P => CMP-KDO (M00063)
- dTDP-L-Rha biosynthesis, Glc-1P => dTDP-L-Rha (M00793)
- GDP-L-Fuc biosynthesis, GDP-Man => GDP-L-Fuc (M01016)
- GDP-D-Rha4N biosynthesis, Fru-6P => GDP-D-Rha4N (M01006)
